Organism: Triticum aestivum
Source: MapMan bin assignment (PLAZA 5.0)

Genes assigned to this bin (10):
- LOC123044224 (elongation factor 1-delta 1)
- LOC123052104 (elongation factor 1-delta 1)
- LOC123134025 (elongation factor 1-beta)
- LOC123141382 (elongation factor 1-beta)
- LOC123187616 (elongation factor 1-beta-like)
- LOC123187963 (elongation factor 1-delta 1)
- LOC543180 (elongation factor 1-beta-like)
- TraesCS2D03G0268900
- TraesCS5A03G0905600
- TraesCS6A03G0422700

MapMan bin: Protein biosynthesis > translation elongation > eEF1 aminoacyl-tRNA binding factor activity > eEF1B eEF1A-GDP-recycling complex > component eEF1B-beta/-delta
Identifier: 17.5.1.2.1
Parent bin: Protein biosynthesis > translation elongation > eEF1 aminoacyl-tRNA binding factor activity > eEF1B eEF1A-GDP-recycling complex
